Molybdopterin biosynthesis in Pseudopuniceibacterium antarcticum HQ09

Genome GCF_014899185.1 (Alphaproteobacteria); 11 of 12 orthologous groups present.

- ModA, ABC-type molybdate transport system, periplasmic component (COG0725): F3W81_RS00490 (WP_193081612.1, 256 aa)
- ModB, ABC-type molybdate transport system, permease component (COG4149): F3W81_RS00495 (WP_193081614.1, 231 aa)
- ModC, ABC-type molybdate transport system, ATPase component (COG4148): F3W81_RS00500 (WP_193081616.1, 359 aa)
- MoaA, GTP 3',8-cyclase MoaA (COG2896; EC 4.1.99.22): F3W81_RS07425 (WP_193082979.1, 335 aa)
- MoaC, Molybdenum cofactor biosynthesis enzyme MoaC (COG0315; EC 4.6.1.17): F3W81_RS02920 (WP_193083587.1, 158 aa)
- MoaE, Molybdopterin synthase catalytic subunit MoaE (COG0314; EC 2.8.1.12): F3W81_RS19955 (WP_193084059.1, 152 aa)
- MoaD, Molybdopterin synthase sulfur carrier subunit MoaD (COG1977; EC 2.8.1.12): F3W81_RS19950 (WP_193081276.1, 81 aa)
- MobA, Molybdopterin-guanine dinucleotide biosynthesis protein A (COG0746; EC 2.7.7.77): F3W81_RS20090 (WP_193081321.1, 205 aa)
- ThiF, Molybdopterin biosynthesis adenylyltransferase (COG0476; EC 2.7.7.80): F3W81_RS10620 (WP_193079143.1, 349 aa)
- MoeA, Molybdopterin Mo-transferase (COG0303; EC 2.10.1.1): F3W81_RS02915 (WP_193082178.1, 394 aa), F3W81_RS07040 (WP_193082907.1, 335 aa)
- MoaB, Molybdopterin adenylyltransferase MoaB/MogA (COG0521; EC 2.7.7.75): F3W81_RS20025 (WP_193081298.1, 178 aa)
Not found in this genome: MobB (COG1763)
